Organism: Weizmannia acidilactici. Proteins placed by automatic annotation (unreviewed entries).

Sub-pathway: GMP from XMP (L-Gln route)
Step 1 of 1: GMP synthase (glutamine-hydrolyzing) (EC 6.3.5.2). Genes: guaA (BpJC7_24800, A0A5J4JLC7)
  XMP + L-glutamine + ATP + H2O = GMP + L-glutamate + AMP + diphosphate + 2 H(+) [RHEA:11680]

Pathway: GMP biosynthesis (purine metabolism) in Weizmannia acidilactici.
